Organism: Flaviaestuariibacter flavus. Proteins placed by automatic annotation (unreviewed entries).

Sub-pathway: D-glyceraldehyde 3-phosphate and acetaldehyde from 2-deoxy-alpha-D-ribose 1-phosphate
Step 2 of 2: deoxyribose-phosphate aldolase (EC 4.1.2.4). Genes: deoC (EPD60_03745, A0A4R1BMG3)
  2-deoxy-D-ribose 5-phosphate = D-glyceraldehyde 3-phosphate + acetaldehyde [RHEA:12821]

Pathway: 2-deoxy-D-ribose 1-phosphate degradation (carbohydrate degradation) in Flaviaestuariibacter flavus.
